1-deoxy-D-xylulose 5-phosphate biosynthesis in Amantichitinum ursilacus

Class: Metabolic intermediate biosynthesis. Proteins placed by automatic annotation (unreviewed entries).

Sub-pathway: 1-deoxy-D-xylulose 5-phosphate from D-glyceraldehyde 3-phosphate and pyruvate
Step 1 of 1: 1-deoxy-D-xylulose-5-phosphate synthase (EC 2.2.1.7). Genes: dxs (WG78_02950, A0A0N0XMT2)
  D-glyceraldehyde 3-phosphate + pyruvate + H(+) = 1-deoxy-D-xylulose 5-phosphate + CO2 [RHEA:12605]
